Organism: Davidia involucrata
Source: MapMan bin assignment (PLAZA 5.0)

Genes assigned to this bin (1):
- Dinv07224

MapMan bin: Protein translocation > endoplasmic reticulum > GET post-translational insertion system > GET4-GET5 scaffold subcomplex > component SGT2
Identifier: 23.3.2.3.2
Parent bin: Protein translocation > endoplasmic reticulum > GET post-translational insertion system > GET4-GET5 scaffold subcomplex
